Organism: Novimethylophilus kurashikiensis. Proteins placed by automatic annotation (unreviewed entries).

Member: phosphatidylglycerol--prolipoprotein diacylglyceryl transferase (EC 2.5.1.145). Genes: lgt (NMK_0831, A0A2R5F4D6)
  L-cysteinyl-[prolipoprotein] + a 1,2-diacyl-sn-glycero-3-phospho-(1'-sn-glycerol) = an S-1,2-diacyl-sn-glyceryl-L-cysteinyl-[prolipoprotein] + sn-glycerol 1-phosphate + H(+) [RHEA:56712]

Pathway: lipoprotein biosynthesis (diacylglyceryl transfer) (protein modification) in Novimethylophilus kurashikiensis.
